A KEGG organism pathway
Organism: Macrococcoides caseolyticum (Prokaryotes > Bacteria > Bacilli > Macrococcoides)
Genes are placed on KEGG's reference pathway by orthology. The organism may not use every step.

Reactions
* 5-Oxopentanoate <=> Glutarate. 5-Oxopentanoate + NAD+ + H2O <=> Glutarate + NADH + H+ (R02401, EC 1.2.1.20). Catalysed by succinate-semialdehyde dehydrogenase / glutarate-semialdehyde dehydrogenase: gabD (MCCL_0158).
* [Dihydrolipoyllysine-residue succinyltransferase] S-glutaryldihydrolipoyllysine => Glutaryl-CoA. Glutaryl-CoA + Enzyme N6-(dihydrolipoyl)lysine <=> CoA + [Dihydrolipoyllysine-residue succinyltransferase] S-glutaryldihydrolipoyllysine (R02571, EC 2.3.1.61). Catalysed by 2-oxoglutarate dehydrogenase E2 component (dihydrolipoamide succinyltransferase): odhB (MCCL_1063).
* Enzyme N6-(dihydrolipoyl)lysine => Enzyme N6-(lipoyl)lysine. Enzyme N6-(dihydrolipoyl)lysine + NAD+ <=> Enzyme N6-(lipoyl)lysine + NADH + H+ (R07618, EC 1.8.1.4). Catalysed by dihydrolipoyl dehydrogenase: pdhD (MCCL_0713).
* 4-Trimethylammoniobutanal => 4-Trimethylammoniobutanoate. 4-Trimethylammoniobutanal + NAD+ + H2O <=> 4-Trimethylammoniobutanoate + NADH + H+ (R03283, EC 1.2.1.3). Catalysed by aldehyde dehydrogenase (NAD+): aldA (MCCL_0390).

This pathway is Lysine degradation - Macrococcoides caseolyticum.
KEGG pathway mcl00310
Class: Metabolism > Amino acid metabolism
